Organism: Levilactobacillus suantsaiihabitans. Proteins placed by automatic annotation (unreviewed entries).

Member: tRNA-guanosine(34) preQ1 transglycosylase (EC 2.4.2.29). Genes: tgt (EGT51_05180, A0A4Z0J9C6)
  7-aminomethyl-7-carbaguanine + guanosine(34) in tRNA = 7-aminomethyl-7-carbaguanosine(34) in tRNA + guanine [RHEA:24104]
Member: S-adenosylmethionine:tRNA ribosyltransferase-isomerase (EC 2.4.99.17). Genes: queA (EGT51_05175, A0A4Z0J956)
  7-aminomethyl-7-carbaguanosine(34) in tRNA + S-adenosyl-L-methionine = epoxyqueuosine(34) in tRNA + adenine + L-methionine + 2 H(+) [RHEA:32155]

Pathway: tRNA-queuosine biosynthesis (trna modification) in Levilactobacillus suantsaiihabitans.
